Organism: Edaphosphingomonas laterariae. Proteins placed by automatic annotation (unreviewed entries).

Member: D-alanine--D-alanine ligase (EC 6.3.2.4). Genes: ddl (SAMN06295912_102196, A0A239CG84)
  2 D-alanine + ATP = D-alanyl-D-alanine + ADP + phosphate + H(+) [RHEA:11224]
Member: UDP-N-acetylmuramate dehydrogenase (EC 1.3.1.98). Genes: murB (SAMN06295912_102195, A0A239CIM4)
  UDP-N-acetyl-alpha-D-muramate + NADP(+) = UDP-N-acetyl-3-O-(1-carboxyvinyl)-alpha-D-glucosamine + NADPH + H(+) [RHEA:12248]
Member: glutamate racemase (EC 5.1.1.3). Genes: murI (SAMN06295912_101282, A0A239BN77)
  L-glutamate = D-glutamate [RHEA:12813]
Member: UDP-N-acetylmuramoyl-L-alanine--D-glutamate ligase (EC 6.3.2.9). Genes: murD (SAMN06295912_102190, A0A239CIA4)
  UDP-N-acetyl-alpha-D-muramoyl-L-alanine + D-glutamate + ATP = UDP-N-acetyl-alpha-D-muramoyl-L-alanyl-D-glutamate + ADP + phosphate + H(+) [RHEA:16429]
Member: UDP-N-acetylglucosamine 1-carboxyvinyltransferase (EC 2.5.1.7). Genes: murA (SAMN06295912_1631, A0A239KV48)
  phosphoenolpyruvate + UDP-N-acetyl-alpha-D-glucosamine = UDP-N-acetyl-3-O-(1-carboxyvinyl)-alpha-D-glucosamine + phosphate [RHEA:18681]
Member: UDP-N-acetylmuramate--L-alanine ligase (EC 6.3.2.8). Genes: murC (SAMN06295912_102193, A0A239CHJ5)
  UDP-N-acetyl-alpha-D-muramate + L-alanine + ATP = UDP-N-acetyl-alpha-D-muramoyl-L-alanine + ADP + phosphate + H(+) [RHEA:23372]
Member: UDP-N-acetylmuramoyl-L-alanyl-D-glutamate--2,6-diaminopimelate ligase (EC 6.3.2.13). Genes: murE (SAMN06295912_102187, A0A239CH75)
  UDP-N-acetyl-alpha-D-muramoyl-L-alanyl-D-glutamate + meso-2,6-diaminopimelate + ATP = UDP-N-acetyl-alpha-D-muramoyl-L-alanyl-gamma-D-glutamyl-meso-2,6-diaminopimelate + ADP + phosphate + H(+) [RHEA:23676]
Member: peptidoglycan glycosyltransferase (EC 2.4.99.28). Genes: SAMN06295912_10133 (A0A239BAV7), mtgA (SAMN06295912_101251, A0A239BK74), mrdB (SAMN06295912_10798, A0A239EUF5), SAMN06295912_10816 (A0A239F3U9), SAMN06295912_10830 (A0A239F4G8), SAMN06295912_11357 (A0A239GQ86)
  [GlcNAc-(1->4)-Mur2Ac(oyl-L-Ala-gamma-D-Glu-L-Lys-D-Ala-D-Ala)](n)-di-trans,octa-cis-undecaprenyl diphosphate + beta-D-GlcNAc-(1->4)-Mur2Ac(oyl-L-Ala-gamma-D-Glu-L-Lys-D-Ala-D-Ala)-di-trans,octa-cis-undecaprenyl diphosphate = [GlcNAc-(1->4)-Mur2Ac(oyl-L-Ala-gamma-D-Glu-L-Lys-D-Ala-D-Ala)](n+1)-di-trans,octa-cis-undecaprenyl diphosphate + di-trans,octa-cis-undecaprenyl diphosphate + H(+) [RHEA:23708]
Member: UDP-N-acetylmuramoyl-tripeptide--D-alanyl-D-alanine ligase (EC 6.3.2.10). Genes: murF (SAMN06295912_102188, A0A239CFT0)
  D-alanyl-D-alanine + UDP-N-acetyl-alpha-D-muramoyl-L-alanyl-gamma-D-glutamyl-meso-2,6-diaminopimelate + ATP = UDP-N-acetyl-alpha-D-muramoyl-L-alanyl-gamma-D-glutamyl-meso-2,6-diaminopimeloyl-D-alanyl-D-alanine + ADP + phosphate + H(+) [RHEA:28374]
Member: phospho-N-acetylmuramoyl-pentapeptide-transferase (EC 2.7.8.13). Genes: mraY (SAMN06295912_102189, A0A239CFU7)
  UDP-N-acetyl-alpha-D-muramoyl-L-alanyl-gamma-D-glutamyl-meso-2,6-diaminopimeloyl-D-alanyl-D-alanine + di-trans,octa-cis-undecaprenyl phosphate = di-trans,octa-cis-undecaprenyl diphospho-N-acetyl-alpha-D-muramoyl-L-alanyl-D-glutamyl-meso-2,6-diaminopimeloyl-D-alanyl-D-alanine + UMP [RHEA:28386]
Member: undecaprenyldiphospho-muramoylpentapeptide beta-N-acetylglucosaminyltransferase (EC 2.4.1.227). Genes: murG (SAMN06295912_102192, A0A239CFW7)
  di-trans,octa-cis-undecaprenyl diphospho-N-acetyl-alpha-D-muramoyl-L-alanyl-D-glutamyl-meso-2,6-diaminopimeloyl-D-alanyl-D-alanine + UDP-N-acetyl-alpha-D-glucosamine = di-trans,octa-cis-undecaprenyl diphospho-[N-acetyl-alpha-D-glucosaminyl-(1->4)]-N-acetyl-alpha-D-muramoyl-L-alanyl-D-glutamyl-meso-2,6-diaminopimeloyl-D-alanyl-D-alanine + UDP + H(+) [RHEA:31227]
Other members. Genes: SAMN06295912_10114 (A0A239BAW1), SAMN06295912_10296 (A0A239CCU8), SAMN06295912_104201 (A0A239DN18), murJ (SAMN06295912_10737, A0A239ER80), SAMN06295912_11197 (A0A239GA79), SAMN06295912_111105 (A0A239GB62), SAMN06295912_1155 (A0A239H3N8), SAMN06295912_1672 (A0A239KZ30)

Pathway: peptidoglycan biosynthesis (cell wall biogenesis) in Edaphosphingomonas laterariae.
